L-valine biosynthesis in Rickettsia rickettsii str. 'Sheila Smith'

Class: Amino-acid biosynthesis. Proteins placed by automatic annotation (unreviewed entries).

Sub-pathway: L-valine from pyruvate
Step 4 of 4: branched-chain-amino-acid transaminase (EC 2.6.1.42). Genes: ilvE (A1G_03340, A0A0H3AY42)
  L-isoleucine + 2-oxoglutarate = (S)-3-methyl-2-oxopentanoate + L-glutamate [RHEA:24801]
  L-valine + 2-oxoglutarate = 3-methyl-2-oxobutanoate + L-glutamate [RHEA:24813]
  L-leucine + 2-oxoglutarate = 4-methyl-2-oxopentanoate + L-glutamate [RHEA:18321]
